16bestgem Saccharina japonica: phospholipid desaturation
Organism: Saccharina japonica
3 reactions and 1 gene.

1. RXN-1725
   1-oleoyl-2-palmitoyl-phosphatidylglycerol + dioxygen + 2 a reduced ferredoxin [iron-sulfur] cluster + 2 H+ → 1-oleoyl-2-(3E)-hexadecenoyl-phosphatidylglycerol + 2 H2O + 2 an oxidized ferredoxin [iron-sulfur] cluster  (cytosol)
   Genes: SJ00318

2. RXN-8318
   1-linoleoyl-2-palmitoyl-phosphatidylglycerol + dioxygen + 2 a reduced ferredoxin [iron-sulfur] cluster + 2 H+ → 1-linoleoyl-2-(3E)-hexadecenoyl-phosphatidylglycerol + 2 H2O + 2 an oxidized ferredoxin [iron-sulfur] cluster  (cytosol)
   Genes: SJ00318

3. RXN-8319
   1-α-linolenoyl-2-palmitoyl-phosphatidylglycerol + dioxygen + 2 a reduced ferredoxin [iron-sulfur] cluster + 2 H+ → 1-α-linolenoyl-2-(3E)-hexadecenoyl-phosphatidylglycerol + 2 H2O + 2 an oxidized ferredoxin [iron-sulfur] cluster  (cytosol)
   Genes: SJ00318